Sucrose metabolism in Lactobacillus kimbladii

Class: Glycan biosynthesis. Proteins placed by automatic annotation (unreviewed entries).

Other members. Genes: JF75_01570 (A0A0F4LLT2)
